Organism: Sinosporangium album. Proteins placed by automatic annotation (unreviewed entries).

Member: cytochrome-c oxidase (EC 7.1.1.9). Genes: SAMN05421505_10351 (A0A1G7T164), SAMN05421505_1724 (A0A1G8LN72)
  4 Fe(II)-[cytochrome c] + O2 + 8 H(+)(in) = 4 Fe(III)-[cytochrome c] + 2 H2O + 4 H(+)(out) [RHEA:11436]

Pathway: oxidative phosphorylation (energy metabolism) in Sinosporangium album.
